# RNA polymerase - Tuwongella immobilis
KEGG pathway tim03020
Organism: Tuwongella immobilis (Prokaryotes > Bacteria > Planctomycetota > Tuwongella)
Derived from the reference map by orthology, which does not show that the pathway is active here.
Only part of this genome's gene assignments is listed here.
Class: Genetic Information Processing > Transcription

## Genes
* GMBLW1_12480: dna-directed rna polymerase subunit alpha : DNA-directed RNA polymerase subunit alpha OS=Singulisphaera acidiphila (strain ATCC BAA-1392 / DSM 18658 / VKM B-2454 / MOB10) GN=rpoA PE=3 SV=1: RNA_pol_L: RNA_pol_A_bac: RNA_pol_A_CTD [K03040; EC 2.7.7.6]
* GMBLW1_18560: rna polymerase alpha subunit domain protein : DNA-directed RNA polymerase subunit alpha (Fragment) OS=uncultured planctomycete GN=HGMM_F13D05C26 PE=4 SV=1: TPR_11: TPR_1: RNA_pol_A_CTD: RNA_pol_A_CTD [K03040; EC 2.7.7.6]
* GMBLW1_14600: dna-directed rna polymerase subunit beta : DNA-directed RNA polymerase subunit beta OS=Singulisphaera acidiphila (strain ATCC BAA-1392 / DSM 18658 / VKM B-2454 / MOB10) GN=rpoB PE=3 SV=1: RNA_pol_Rpb2_1: RNA_pol_Rpb2_2: RNA_pol_Rpb2_3: RNA_pol_Rpb2_45: RNA_pol_Rpb2_6: RNA_pol_Rpb2_7 [K03043; EC 2.7.7.6]
* GMBLW1_14590: dna-directed rna polymerase subunit beta : DNA-directed RNA polymerase subunit beta' OS=Singulisphaera acidiphila (strain ATCC BAA-1392 / DSM 18658 / VKM B-2454 / MOB10) GN=rpoC PE=3 SV=1: RNA_pol_Rpb1_1: RNA_pol_Rpb1_2: RNA_pol_Rpb1_3: RNA_pol_Rpb1_4: RNA_pol_Rpb1_5 [K03046; EC 2.7.7.6]
* GMBLW1_50150: dna-directed rna polymerase subunit omega : DNA-directed RNA polymerase subunit omega OS=Singulisphaera acidiphila (strain ATCC BAA-1392 / DSM 18658 / VKM B-2454 / MOB10) GN=rpoZ PE=3 SV=1: RNA_pol_Rpb6 [K03060; EC 2.7.7.6]
